Oleoresin monoterpene volatiles biosynthesis

Organism: Dioscorea rotundata
Source: Plant Reactome R-DRO-1119593; GO: monoterpene biosynthetic process (GO:0043693)

Inferred computationally, by protein orthology, from the curated rice pathway; names of forms and residue numbers follow that pathway's proteins.

Parent pathway: Secondary metabolism

Steps:

Step 1: (-)-(4S)-limonene synthase
Inputs: GPP
Outputs: (-)-limonene + PPi
Location: plastid stroma
Catalysed by: LOC120279995, (4S)-limonene synthase activity (EC 4.2.3.16)
Where:
  GPP = geranyl diphosphate
  (-)-limonene = (4S)-limonene

Members (1): LOC120279995